# Coenzyme metabolism > chlorophyll metabolism > chlorophyll biosynthesis > de novo phytyl-diphosphate biosynthesis

Organism: Zea mays
Source: MapMan bin assignment (MapMan store resource 537)

Coenzyme metabolism > chlorophyll metabolism > chlorophyll biosynthesis > de novo phytyl-diphosphate biosynthesis > geranylgeranyl reductase (CHLP) (2):
LOC103649981, LOC100283007

Identifier: 7.13.1.8
Parent bin: Coenzyme metabolism > chlorophyll metabolism > chlorophyll biosynthesis
Child terms with annotated genes: Coenzyme metabolism > chlorophyll metabolism > chlorophyll biosynthesis > de novo phytyl-diphosphate biosynthesis > geranylgeranyl reductase (CHLP) (2)
